Pathway: Arachidonic acid metabolism - Massilia antarctica
KEGG pathway manc00590
Organism: Massilia antarctica (Prokaryotes > Bacteria > Betaproteobacteria > Massilia)
Derived from the reference map by orthology, which does not show that the pathway is active here.
Class: Metabolism > Lipid metabolism

## Reactions
* Leukotriene A4 => Leukotriene B4. Leukotriene A4 + H2O <=> Leukotriene B4 (R03057, EC 3.3.2.6). Catalysed by leukotriene-A4 hydrolase: IV454_10030.

## Other genes on the map
* IV454_06250: phospholipase
